Thiamine metabolism - Amycolatopsis coloradensis
KEGG pathway acor00730
Organism: Amycolatopsis coloradensis (Prokaryotes > Bacteria > Actinomycetota > Amycolatopsis)
Genes are placed on KEGG's reference pathway by orthology. The organism may not use every step.
Only part of this genome's gene assignments is listed here.
Class: Metabolism > Metabolism of cofactors and vitamins

## Thiamine biosynthesis, prokaryotes, AIR (+ DXP/glycine) => TMP/TPP (module M00895, partly present)
Step 1: Sulfur-carrier protein => Adenylyl-[sulfur-carrier protein]. Reaction R07459.
Step 2: Adenylyl-[sulfur-carrier protein] => Thiocarboxy-[sulfur-carrier protein]. Reaction R07461.
Step 3: New starting compound: Glycine => Iminoglycine. Glycine + Oxygen <=> Iminoglycine + Hydrogen peroxide (R07463, EC 1.4.3.19). Catalysed by glycine oxidase: thiO (LCL61_09145).
Step 4: 1-Deoxy-D-xylulose 5-phosphate + Iminoglycine + Thiocarboxy-[sulfur-carrier protein] => 2-[(2R,5Z)-2-Carboxy-4-methylthiazol-5(2H)-ylidene]ethyl phosphate. Reaction R10247.
Step 5: 2-[(2R,5Z)-2-Carboxy-4-methylthiazol-5(2H)-ylidene]ethyl phosphate => 2-(2-Carboxy-4-methylthiazol-5-yl)ethyl phosphate. Reaction R09977.
Step 6: New starting compound: Aminoimidazole ribotide => 4-Amino-2-methyl-5-(phosphooxymethyl)pyrimidine. Aminoimidazole ribotide + S-Adenosyl-L-methionine <=> 4-Amino-2-methyl-5-(phosphooxymethyl)pyrimidine + 5'-Deoxyadenosine + L-Methionine + Formate + CO (R03472, EC 4.1.99.17). Catalysed by phosphomethylpyrimidine synthase: thiC (LCL61_09190).
Step 7: 4-Amino-2-methyl-5-(phosphooxymethyl)pyrimidine => 4-Amino-5-hydroxymethyl-2-methylpyrimidine diphosphate. ATP + 4-Amino-2-methyl-5-(phosphooxymethyl)pyrimidine <=> ADP + 4-Amino-5-hydroxymethyl-2-methylpyrimidine diphosphate (R04509, EC 2.7.4.7). Catalysed by hydroxymethylpyrimidine/phosphomethylpyrimidine kinase: thiD (LCL61_09170), thiD (LCL61_09185).
Step 8: 4-Amino-5-hydroxymethyl-2-methylpyrimidine diphosphate + 2-(2-Carboxy-4-methylthiazol-5-yl)ethyl phosphate => Thiamin monophosphate. 4-Amino-5-hydroxymethyl-2-methylpyrimidine diphosphate + 2-(2-Carboxy-4-methylthiazol-5-yl)ethyl phosphate <=> Thiamin monophosphate + Diphosphate + CO2 (R10712, EC 2.5.1.3). Catalysed by thiamine-phosphate pyrophosphorylase: thiE (LCL61_09140).
Step 9: Thiamin monophosphate => Thiamin diphosphate. ATP + Thiamin monophosphate <=> ADP + Thiamin diphosphate (R00617, EC 2.7.4.16). Catalysed by thiamine-monophosphate kinase: LCL61_30685.

## Thiamine salvage pathway, HMP/HET => TMP (module M00899, partly present)
Step 1: 5-(2-Hydroxyethyl)-4-methylthiazole => 4-Methyl-5-(2-phosphooxyethyl)thiazole. Reaction R04448.
Step 2: New starting compound: 4-Amino-5-hydroxymethyl-2-methylpyrimidine => 4-Amino-2-methyl-5-(phosphooxymethyl)pyrimidine. ATP + 4-Amino-5-hydroxymethyl-2-methylpyrimidine <=> ADP + 4-Amino-2-methyl-5-(phosphooxymethyl)pyrimidine (R03471, EC 2.7.1.49). Catalysed by hydroxymethylpyrimidine/phosphomethylpyrimidine kinase: thiD.
Step 3: 4-Amino-2-methyl-5-(phosphooxymethyl)pyrimidine => 4-Amino-5-hydroxymethyl-2-methylpyrimidine diphosphate. Reaction R04509 (thiD), as in step 7 of module M00895.
Step 4: 4-Amino-5-hydroxymethyl-2-methylpyrimidine diphosphate + 4-Methyl-5-(2-phosphooxyethyl)thiazole => Thiamin monophosphate. 4-Amino-5-hydroxymethyl-2-methylpyrimidine diphosphate + 4-Methyl-5-(2-phosphooxyethyl)thiazole <=> Diphosphate + Thiamin monophosphate (R03223, EC 2.5.1.3). Catalysed by thiamine-phosphate pyrophosphorylase: thiE.

## Further reactions
- Thiamin monophosphate => Thiamine. Thiamin monophosphate + H2O <=> Thiamine + Orthophosphate (R02135, EC 3.1.3.100). Catalysed by ribosome biogenesis GTPase / thiamine phosphate phosphatase: rsgA (LCL61_13665).
- Thiamin diphosphate => Thiamin monophosphate. Thiamin diphosphate + H2O <=> Thiamin monophosphate + Orthophosphate (R00615, EC 3.6.1.-). Catalysed by ribosome biogenesis GTPase / thiamine phosphate phosphatase: rsgA.
- Thiamin diphosphate => Thiamin triphosphate. Thiamin diphosphate + ADP <=> Thiamin triphosphate + AMP (R11319, EC 2.7.4.3). Catalysed by adenylate kinase: LCL61_41335.
- D-Glyceraldehyde 3-phosphate + Pyruvate => 1-Deoxy-D-xylulose 5-phosphate. Pyruvate + D-Glyceraldehyde 3-phosphate <=> 1-Deoxy-D-xylulose 5-phosphate + CO2 (R05636, EC 2.2.1.7). Catalysed by 1-deoxy-D-xylulose-5-phosphate synthase: dxs (LCL61_01830).
